One subsystem of EMBL GEMs Pseudomonas flexibilis JCM 14085, a genome-scale metabolic model of Pseudomonas flexibilis JCM 14085: 6 reactions and 6 genes.
The model file names no subsystems; reactions are grouped by the subsystem or pathway that their identifiers have in BiGG, VMH, KEGG or MetaCyc, so a group may be only a fragment of its pathway.

- Isocitrate -> Glyoxylate + Succinate in the cytosol. Isocitrate lyase (EC 4.1.3.1), encoded by WP_039562125.1.
- Acetyl-CoA + Glyoxylate + H2O -> CoA + H+ + L-Malate in the cytosol. Malate synthase (EC 2.3.3.9), encoded by WP_039607144.1.
- L-Malate + NAD+ -> CO2 + NADH + Pyruvate in the cytosol. Malic enzyme (NAD) (EC 1.1.1.39), encoded by WP_027591753.1.
- H2O + Diphosphate -> H+ + 2 Phosphate in the cytosol. Inorganic diphosphatase (EC 3.6.1.1), encoded by WP_027590962.1.
- CO2 + H2O + Phosphoenolpyruvate -> H+ + Oxaloacetate + Phosphate in the cytosol. Phosphoenolpyruvate carboxylase (EC 4.1.1.31), encoded by WP_039606204.1.
- ATP + Oxaloacetate -> ADP + CO2 + Phosphoenolpyruvate in the cytosol. Phosphoenolpyruvate carboxykinase (EC 4.1.1.49), encoded by WP_039562518.1.

Genes: WP_039562125.1, WP_039607144.1, WP_027591753.1, WP_027590962.1, WP_039606204.1, WP_039562518.1

Subsystem: Anaplerotic Reactions